UMP biosynthesis via salvage pathway in Bipolaris maydis C5

Class: Pyrimidine metabolism. Proteins placed by automatic annotation (unreviewed entries).

Sub-pathway: UMP from uridine
Step 1 of 1: uridine/cytidine kinase (EC 2.7.1.48). Genes: COCHEDRAFT_1019370 (M2UQ95)
  cytidine + ATP = CMP + ADP + H(+) [RHEA:24674]
  uridine + ATP = UMP + ADP + H(+) [RHEA:16825]
